Organism: Chelonia mydas. Proteins placed by automatic annotation (unreviewed entries).

Member: diacylglycerol kinase (ATP) (EC 2.7.1.107). Genes: UY3_03645 (M7BTM8), UY3_00094 (M7BZI0)
  a 1,2-diacyl-sn-glycerol + ATP = a 1,2-diacyl-sn-glycero-3-phosphate + ADP + H(+) [RHEA:10272]
  1,2-di-(9Z-octadecenoyl)-sn-glycerol + ATP = 1,2-di-(9Z-octadecenoyl)-sn-glycero-3-phosphate + ADP + H(+) [RHEA:40327]
Member: diacylglycerol kinase (ATP) (EC 2.7.1.107); ceramide kinase (EC 2.7.1.138); acylglycerol kinase (EC 2.7.1.94). Genes: UY3_18955 (M7AGH5)
  a 1,2-diacyl-sn-glycerol + ATP = a 1,2-diacyl-sn-glycero-3-phosphate + ADP + H(+) [RHEA:10272]
  1,2-di-(9Z-octadecenoyl)-sn-glycerol + ATP = 1,2-di-(9Z-octadecenoyl)-sn-glycero-3-phosphate + ADP + H(+) [RHEA:40327]
  an N-acylsphing-4-enine + ATP = an N-acylsphing-4-enine 1-phosphate + ADP + H(+) [RHEA:17929]
  a 1-acyl-sn-glycerol + ATP = a 1-acyl-sn-glycero-3-phosphate + ADP + H(+) [RHEA:33747]
  1-(5Z,8Z,11Z,14Z-eicosatetraenoyl)-sn-glycerol + ATP = 1-(5Z,8Z,11Z,14Z-eicosatetraenoyl)-sn-glycero-3-phosphate + ADP + H(+) [RHEA:43328]
  1-hexadecanoyl-sn-glycerol + ATP = 1-hexadecanoyl-sn-glycero-3-phosphate + ADP + H(+) [RHEA:43308]
  N-(hexanoyl)sphing-4-enine + ATP = N-hexanoylsphing-4-enine 1-phosphate + ADP + H(+) [RHEA:43312]
  2-(5Z,8Z,11Z,14Z-eicosatetraenoyl)-glycerol + ATP = 2-(5Z,8Z,11Z,14Z-eicosatetraenoyl)-sn-glycero-3-phosphate + ADP + H(+) [RHEA:43316]
  a monoacylglycerol + ATP = a monoacyl-sn-glycero-3-phosphate + ADP + H(+) [RHEA:19293]
  a 2-acylglycerol + ATP = a 2-acyl-sn-glycerol 3-phosphate + ADP + H(+) [RHEA:39847]
  1-(9Z-octadecenoyl)-sn-glycerol + ATP = 1-(9Z-octadecenoyl)-sn-glycero-3-phosphate + ADP + H(+) [RHEA:41079]
Member: diacylglycerol kinase (ATP) (EC 2.7.1.107). Genes: UY3_00121 (M7BXR6)
  a 1,2-diacyl-sn-glycerol + ATP = a 1,2-diacyl-sn-glycero-3-phosphate + ADP + H(+) [RHEA:10272]
  1,2-di-(9Z-octadecenoyl)-sn-glycerol + ATP = 1,2-di-(9Z-octadecenoyl)-sn-glycero-3-phosphate + ADP + H(+) [RHEA:40327]
  1-octadecanoyl-2-(5Z,8Z,11Z,14Z-eicosatetraenoyl)-sn-glycerol + ATP = 1-octadecanoyl-2-(5Z,8Z,11Z,14Z-eicosatetraenoyl)-sn-glycero-3-phosphate + ADP + H(+) [RHEA:40323]
  1,2-didecanoyl-sn-glycerol + ATP = 1,2-didecanoyl-sn-glycero-3-phosphate + ADP + H(+) [RHEA:43428]
Member: diacylglycerol kinase (ATP) (EC 2.7.1.107). Genes: UY3_02604 (M7CH06)
  a 1,2-diacyl-sn-glycerol + ATP = a 1,2-diacyl-sn-glycero-3-phosphate + ADP + H(+) [RHEA:10272]
  1,2-di-(9Z-octadecenoyl)-sn-glycerol + ATP = 1,2-di-(9Z-octadecenoyl)-sn-glycero-3-phosphate + ADP + H(+) [RHEA:40327]
  1-octadecanoyl-2-(9Z,12Z)-octadecadienoyl-sn-glycerol + ATP = 1-octadecanoyl-2-(9Z,12Z-octadecadienoyl)-sn-glycero-3-phosphate + ADP + H(+) [RHEA:40339]
  1,2-di-(5Z,8Z,11Z,14Z)-eicosatetraenoyl-sn-glycerol + ATP = 1,2-di-(5Z,8Z,11Z,14Z)-eicosatetraenoyl-sn-glycero-3-phosphate + ADP + H(+) [RHEA:40351]
  1-eicosanoyl-2-(5Z,8Z,11Z,14Z)-eicosatetraenoyl-sn-glycerol + ATP = 1-eicosanoyl-2-(5Z,8Z,11Z,14Z)-eicosatetraenoyl-sn-glycero-3-phosphate + ADP + H(+) [RHEA:40331]
  1-hexadecanoyl-2-(5Z,8Z,11Z,14Z-eicosatetraenoyl)-sn-glycerol + ATP = 1-hexadecanoyl-2-(5Z,8Z,11Z,14Z-eicosatetraenoyl)-sn-glycero-3-phosphate + ADP + H(+) [RHEA:40335]
  1,2-di-(9Z,12Z-octadecadienoyl)-sn-glycerol + ATP = 1,2-di-(9Z,12Z-octadecadienoyl)-sn-glycero-3-phosphate + ADP + H(+) [RHEA:40355]
Member: diacylglycerol kinase (ATP) (EC 2.7.1.107). Genes: UY3_08480 (M7C1U0), UY3_04242 (M7CCR3)
  1,2-di-(9Z-octadecenoyl)-sn-glycerol + ATP = 1,2-di-(9Z-octadecenoyl)-sn-glycero-3-phosphate + ADP + H(+) [RHEA:40327]
  a 1,2-diacyl-sn-glycerol + ATP = a 1,2-diacyl-sn-glycero-3-phosphate + ADP + H(+) [RHEA:10272]
Member: diacylglycerol kinase (ATP) (EC 2.7.1.107). Genes: UY3_18961 (M7B6W0)
  1,2-di-(9Z-octadecenoyl)-sn-glycerol + ATP = 1,2-di-(9Z-octadecenoyl)-sn-glycero-3-phosphate + ADP + H(+) [RHEA:40327]
  a 1,2-diacyl-sn-glycerol + ATP = a 1,2-diacyl-sn-glycero-3-phosphate + ADP + H(+) [RHEA:10272]
  1-octadecanoyl-2-(5Z,8Z,11Z,14Z-eicosatetraenoyl)-sn-glycerol + ATP = 1-octadecanoyl-2-(5Z,8Z,11Z,14Z-eicosatetraenoyl)-sn-glycero-3-phosphate + ADP + H(+) [RHEA:40323]

Pathway: glycerolipid metabolism (lipid metabolism) in Chelonia mydas.
